Tricarboxylic acid cycle in Legionella adelaidensis

Class: Carbohydrate metabolism. Proteins placed by automatic annotation (unreviewed entries).

Sub-pathway: isocitrate from oxaloacetate
Step 1 of 2: citrate synthase (unknown stereospecificity) (EC 2.3.3.16); citrate (Si)-synthase (EC 2.3.3.1). Genes: gltA (Lade_0862, A0A0W0R5A2)
  oxaloacetate + acetyl-CoA + H2O = citrate + CoA + H(+) [RHEA:16845]
Step 1 of 2: citrate synthase (unknown stereospecificity) (EC 2.3.3.16); citrate (Si)-synthase (EC 2.3.3.1); 2-methylcitrate synthase (EC 2.3.3.5). Genes: prpC (Lade_1515, A0A0W0R233)
  oxaloacetate + acetyl-CoA + H2O = citrate + CoA + H(+) [RHEA:16845]
  propanoyl-CoA + oxaloacetate + H2O = (2S,3S)-2-methylcitrate + CoA + H(+) [RHEA:23780]
Step 2 of 2: aconitate hydratase (EC 4.2.1.3); 2-methylisocitrate dehydratase (EC 4.2.1.99). Genes: acnA (Lade_1529, A0A0W0R254)
  citrate = D-threo-isocitrate [RHEA:10336]
  (2S,3R)-3-hydroxybutane-1,2,3-tricarboxylate = 2-methyl-cis-aconitate + H2O [RHEA:17941]

Sub-pathway: succinate from succinyl-CoA (ligase route)
Step 1 of 1: succinate--CoA ligase (ADP-forming) (EC 6.2.1.5); succinate--CoA ligase (GDP-forming) (EC 6.2.1.4). Genes: sucD (Lade_1114, A0A0W0R5W8), sucC (Lade_1115, A0A0W0R5Z6)
  succinate + ATP + CoA = succinyl-CoA + ADP + phosphate [RHEA:17661]
  GTP + succinate + CoA = succinyl-CoA + GDP + phosphate [RHEA:22120]

Sub-pathway: fumarate from succinate (eukaryal route)
Step 1 of 1: succinate dehydrogenase (EC 1.3.5.1). Genes: sdhA_2 (Lade_1119, A0A0W0R5Y5)
  a quinone + succinate = fumarate + a quinol [RHEA:40523]

Sub-pathway: (S)-malate from fumarate
Step 1 of 1: fumarate hydratase (EC 4.2.1.2). Genes: fumC (Lade_1346, A0A0W0R2J8)
  (S)-malate = fumarate + H2O [RHEA:12460]

Not placed at a step:
Other members. Genes: sdhD (Lade_1120, A0A0W0R609)
